One CAZy family.
Activities in Family: Dol-P-Man: Man2-GlcNAc-phosphatidylinositol α-1,2-mannosyltransferase (EC 2.4.1.-); Dol-P-Man: Man3-GlcNAc-phosphatidylinositol α-1,2-mannosyltransferase (EC 2.4.1.-); Dol-P-Man: Man6GlcNAc2-PP-Dol α-1,2-mannosyltransferase (EC 2.4.1.259); Dol-P-Man: Man7GlcNAc2-PP-Dol α-1,6-mannosyltransferase (EC 2.4.1.260); Dol-P-Man: Man8GlcNAc2-PP-Dol α-1,2-mannosyltransferase (EC 2.4.1.261);
Mechanism: Inverting
3D Structure Status: GT-C

Characterized enzymes:
Dol-P-Man: Man2-GlcNAc-phosphatidylinositol α-1,2-mannosyltransferase (PigB;Pig-B), EC 2.4.1.- - Homo sapiens; GenBank BAA07709.1; UniProt B2RBK6, B4DEK1, Q8WVN7, Q92521
Dol-P-Man: Man6GlcNAc2-PP-Dol/Man8GlcNAc2-PP-Dol α-1,2-mannosyltransferase (Alg9;DIBD1;DKFZp586M2420;FLJ21845), EC 2.4.1.259, 2.4.1.261 - Homo sapiens; GenBank BAB15154.1; UniProt B4DQI3, B4DYW0, Q6ZMD5, Q9H6U8, B4DL68, Q86VD9, Q9H9G6; PDB 9S6S, 9S6U
Dol-P-Man: Man7GlcNAc2-PP-Dol α-1,6-mannosyltransferase (Alg12;PP14673), EC 2.4.1.260 - Homo sapiens; GenBank AAH01729.1; UniProt A0A024R4V6, Q9BV10, Q9BV10
Dol-P-Man: Man2-GlcNAc-phosphatidylinositol α-1,2-mannosyltransferase (Pig-b;PigB), EC 2.4.1.- - Mus musculus; GenBank BAA94827.1; UniProt Q7TQ01, Q9JJQ0
Dol-P-Man: Man3-GlcNAc-phosphatidylinositol α-1,2-mannosyltransferase (Smp3;YOR149c), EC 2.4.1.- - Saccharomyces cerevisiae S288c; GenBank AAC49635.1; UniProt Q04174
Dol-P-Man: Man6GlcNAc2-PP-Dol/Man8GlcNAc2-PP-Dol α-1,2-mannosyltransferase (Alg9;YNL219c;N1295), EC 2.4.1.259, 2.4.1.261 - Saccharomyces cerevisiae S288c; GenBank CAA65277.1; UniProt P53868
Dol-P-Man: Man2-GlcNAc-phosphatidylinositol α-1,2-mannosyltransferase (Gpi10;Per13;YGL142c), EC 2.4.1.- - Saccharomyces cerevisiae S288c; GenBank CAA68220.1; UniProt P30777
Dol-P-Man: Man7GlcNAc2-PP-Dol α-1,6-mannosyltransferase (Alg12;Tb927.2.4720), EC 2.4.1.260 - Trypanosoma brucei brucei TREU927; GenBank AAQ15930.1; UniProt Q586R8, Q7YUW0

Together, these records describe GlycosylTransferase family GT22.